Protein biosynthesis > translation initiation > Pre-Initiation Complex (PIC) module > eIF1 PIC assembly factor activity
Aquilegia oxysepala, MapMan bin assignment (PLAZA 5.0)

Identifier: 17.4.1.1
Parent bin: Protein biosynthesis > translation initiation > Pre-Initiation Complex (PIC) module
Child terms with annotated genes: Protein biosynthesis > translation initiation > Pre-Initiation Complex (PIC) module > eIF1 PIC assembly factor activity > assembly factor (eIF1) (3); Protein biosynthesis > translation initiation > Pre-Initiation Complex (PIC) module > eIF1 PIC assembly factor activity > assembly factor (eIF1A) (4)

Protein biosynthesis > translation initiation > Pre-Initiation Complex (PIC) module > eIF1 PIC assembly factor activity > assembly factor (eIF1) (3):
Aqoxy1G02149, Aqoxy1G03684, Aqoxy4G01984

Protein biosynthesis > translation initiation > Pre-Initiation Complex (PIC) module > eIF1 PIC assembly factor activity > assembly factor (eIF1A) (4):
Aqoxy4G00139, Aqoxy4G00140, Aqoxy4G00201, Aqoxy5G04032
